Organism: Oryza barthii
Source: PlantRegMap
Method: promoter scan with the factor's binding motif, no further support

Genes with the motif in their promoter (732):
OBART02G35400, OBART11G13820, OBART11G14550, OBART07G17110, OBART03G38650, OBART08G10920, OBART10G18370, EPlOBAG00000001507, OBART01G00600, OBART12G10280, OBART03G15300, OBART03G19710, OBART12G12910, OBART06G13170, EPlOBAG00000000361, EPlOBAG00000000830, EPlOBAG00000000275, OBART12G19340, OBART03G37440, OBART04G06500, OBART08G06130, OBART05G07400, OBART04G03630, OBART11G19440, OBART01G39860,
OBART11G20630, OBART04G23870, OBART02G35570, OBART11G15970, OBART04G00340, OBART02G01280, OBART02G33040, OBART01G21880, OBART03G12640, OBART03G01880, OBART03G24070, OBART04G10710, OBART12G10120, EPlOBAG00000002280, OBART07G12560, OBART11G10700, OBART11G20530, OBART12G07830, OBART02G10550, OBART01G17630, OBART01G04340, OBART04G09060, OBART10G06150, OBART11G21950, EPlOBAG00000002337,
OBART11G19380, OBART06G16400, OBART07G00670, OBART03G35310, OBART12G12760, OBART06G11840, OBART12G07030, OBART02G22430, EPlOBAG00000000693, OBART12G10130, OBART12G06000, EPlOBAG00000000277, EPlOBAG00000000312, OBART02G31850, OBART08G23820, OBART06G07960, EPlOBAG00000001880, OBART02G08340, OBART12G15620, OBART05G20200, EPlOBAG00000001401, OBART10G02720, OBART03G41600, OBART09G14740, OBART11G21030,
OBART04G10530, OBART10G06540, OBART11G03240, OBART05G27720, OBART11G07940, OBART06G02310, OBART05G07140, OBART06G10510, OBART04G25690, OBART04G02360, OBART12G06340, OBART03G41580, OBART02G21000, OBART05G12580, OBART07G00220, OBART02G03190, EPlOBAG00000000063, OBART06G13160, OBART10G16130, EPlOBAG00000000303, OBART01G40530, OBART02G01520, OBART12G18320, OBART03G03140, OBART10G00160,
OBART06G05560, OBART09G04630, OBART04G03590, OBART04G04980, OBART04G21030, EPlOBAG00000000397, OBART07G16370, OBART08G00710, OBART01G34090, OBART04G25840, OBART12G03930, OBART09G14280, EPlOBAG00000002461, OBART06G15900, OBART01G33570, EPlOBAG00000002584, OBART09G03190, OBART11G14440, OBART08G23710, OBART03G18700, OBART12G06330, OBART12G13970, OBART09G15290, OBART10G14010, OBART09G15900,
OBART05G16650, OBART02G38240, OBART12G16080, OBART06G12460, EPlOBAG00000002070, OBART02G23120, OBART05G23670, EPlOBAG00000000309, EPlOBAG00000001005, OBART02G22850, OBART07G21560, OBART02G05460, OBART08G18830, OBART09G00820, OBART01G24700, OBART10G02630, OBART11G08820, OBART06G13090, OBART10G06290, OBART08G07100, OBART03G08250, OBART11G02540, OBART02G30790, EPlOBAG00000002339, EPlOBAG00000001269,
OBART04G04340, OBART05G25140, OBART02G22550, OBART10G13970, OBART01G33320, OBART04G27880, OBART01G26470, OBART01G06870, OBART03G23140, EPlOBAG00000000308, OBART08G16430, OBART05G04960, OBART01G22020, OBART02G35910, OBART12G05180, OBART04G01840, OBART02G06160, OBART11G17000, OBART07G24010, OBART03G39370, OBART08G07160, OBART11G08300, OBART03G40720, OBART01G45110, EPlOBAG00000002131,
EPlOBAG00000000880, EPlOBAG00000000307, OBART12G07700, OBART01G33960, OBART01G00290, OBART03G12230, OBART08G01480, OBART03G38750, OBART09G16140, OBART10G11280, OBART03G12650, OBART01G39890, OBART11G15330, EPlOBAG00000000611, OBART02G01900, OBART01G08910, OBART05G17440, OBART01G44990, OBART12G05880, OBART03G04530, OBART08G08090, EPlOBAG00000000759, OBART02G10820, OBART12G14100, OBART03G17430,
OBART11G09890, OBART02G06940, OBART05G07130, OBART11G10390, OBART06G17960, OBART08G05260, OBART08G02550, OBART02G15660, OBART05G06310, OBART04G01640, OBART05G25500, OBART02G24310, EPlOBAG00000002132, EPlOBAG00000000270, OBART02G23630, EPlOBAG00000000297, OBART02G30670, OBART03G17440, OBART07G07410, OBART01G25610, OBART03G20400, OBART04G19690, OBART09G05640, OBART01G16950, EPlOBAG00000000279,
OBART02G22220, OBART06G09000, OBART10G01130, OBART05G12530, OBART03G05260, OBART12G07210, OBART04G06110, OBART06G11520, OBART09G19840, OBART11G18910, OBART05G15690, OBART08G08820, OBART12G03790, OBART07G05820, OBART03G13260, OBART09G04090, OBART08G13680, OBART06G03100, OBART08G12750, OBART04G09810, OBART09G06260, OBART05G24920, OBART09G03500, OBART04G04790, OBART12G03060,
OBART07G11360, OBART03G36450, OBART03G07590, EPlOBAG00000000266, EPlOBAG00000000282, OBART07G19100, OBART09G04680, OBART01G39600, OBART09G05710, OBART02G03860, OBART02G07840, OBART05G05280, OBART01G14230, OBART04G19100, OBART07G03920, OBART08G05540, OBART01G26320, OBART08G11820, OBART10G03690, OBART05G11110, OBART11G22480, OBART05G26080, OBART11G16510, OBART01G20640, OBART02G18850,
OBART12G13360, OBART03G20230, OBART05G15320, OBART04G03640, EPlOBAG00000002330, OBART02G28690, OBART09G08750, OBART05G24740, OBART05G20050, OBART01G32360, OBART03G30860, OBART05G01960, OBART07G20870, OBART08G03030, OBART03G40160, OBART01G32920, OBART10G18450, OBART03G06800, OBART09G10110, EPlOBAG00000000300, OBART06G17920, OBART05G13430, OBART07G05280, OBART07G02610, OBART12G16640,
OBART02G09100, OBART07G20160, OBART05G00860, OBART05G27850, OBART01G43940, OBART10G01750, OBART07G00990, OBART06G18060, OBART02G03090, OBART06G21200, OBART06G23300, OBART11G19090, EPlOBAG00000000262, OBART07G22390, OBART11G16640, OBART09G13710, OBART12G15650, OBART10G12690, OBART10G08020, OBART07G22460, OBART04G22670, OBART01G15940, OBART07G27280, OBART04G18970, EPlOBAG00000000310,
OBART08G04530, EPlOBAG00000000346, OBART08G22220, OBART03G19420, OBART01G22000, OBART04G01830, OBART03G01010, OBART06G05340, OBART07G06520, OBART08G12170, EPlOBAG00000001368, OBART05G27190, OBART10G00590, OBART03G41810, OBART09G05600, OBART11G16390, OBART06G01510, OBART11G21520, OBART11G04280, OBART09G00790, OBART05G06350, EPlOBAG00000002543, OBART01G04850, OBART06G10890, OBART05G15500,
OBART06G03150, EPlOBAG00000002239, EPlOBAG00000002554, OBART01G35160, OBART08G01970, OBART06G27260, OBART03G01530, OBART09G04730, OBART11G06190, EPlOBAG00000000281, OBART01G23950, OBART11G05440, OBART04G03740, OBART04G01670, OBART10G01300, OBART02G19250, OBART07G23600, OBART01G23420, OBART03G30340, OBART07G07530, OBART03G32230, OBART06G22500, OBART01G30240, OBART12G14670, EPlOBAG00000000784,
OBART02G11820, OBART01G06790, OBART04G11520, OBART02G29800, OBART05G05940, OBART12G07510, OBART02G08490, EPlOBAG00000001456, EPlOBAG00000002199, OBART05G04410, EPlOBAG00000000757, OBART07G20490, OBART02G08550, OBART05G09980, OBART04G24640, OBART07G17280, EPlOBAG00000000313, OBART02G06040, OBART04G25760, OBART01G00440, EPlOBAG00000000723, OBART02G35840, OBART04G17000, OBART02G36390, OBART06G01670,
EPlOBAG00000000288, OBART03G37930, OBART02G21360, OBART12G19360, OBART01G25360, OBART06G04780, OBART08G22300, OBART08G17110, OBART02G00570, OBART07G01690, OBART01G17800, OBART03G18300, OBART10G00270, OBART11G19520, OBART02G33100, OBART08G09570, OBART03G23920, OBART03G08330, OBART08G02380, OBART02G20360, OBART09G13300, EPlOBAG00000000065, OBART03G38590, EPlOBAG00000002544, OBART04G30680,
EPlOBAG00000000298, OBART04G25830, OBART07G14240, OBART08G06240, OBART02G06560, OBART12G15460, OBART01G28820, OBART08G06300, OBART06G05130, OBART11G00740, OBART06G17950, OBART08G15840, OBART09G02450, OBART03G00360, OBART07G13020, OBART06G22450, OBART05G24080, OBART08G07280, OBART01G14020, OBART10G12930, OBART12G13850, EPlOBAG00000000580, EPlOBAG00000000265, OBART02G01840, OBART01G32320,
OBART08G14710, EPlOBAG00000002527, OBART12G20060, OBART02G35540, EPlOBAG00000000311, OBART11G22010, OBART05G28100, OBART05G02730, OBART03G03050, OBART08G03640, OBART02G05410, OBART10G03070, OBART02G07520, OBART01G05380, OBART05G28280, OBART02G23730, OBART03G13390, OBART09G19340, EPlOBAG00000000278, OBART04G05050, OBART06G23480, OBART11G03530, OBART06G04610, OBART11G13260, OBART12G08180,
OBART05G04990, OBART03G25910, OBART01G45360, OBART06G00630, OBART10G05450, EPlOBAG00000002496, OBART08G02670, OBART11G09290, OBART04G09510, OBART08G15170, OBART07G24030, OBART09G09270, OBART11G12020, EPlOBAG00000000280, OBART01G14640, EPlOBAG00000001089, OBART05G26960, EPlOBAG00000002331, OBART08G15200, OBART06G09020, OBART09G05010, OBART02G08590, OBART01G29840, OBART10G01430, OBART03G02980,
EPlOBAG00000002596, OBART11G12340, OBART05G07580, EPlOBAG00000000271, OBART12G13820, OBART03G17070, EPlOBAG00000001472, OBART02G23010, OBART07G08430, OBART01G33550, OBART07G23860, OBART04G27820, OBART04G07010, OBART11G16470, OBART01G04520, OBART06G24320, OBART06G07160, OBART02G03900, OBART11G19080, OBART01G05020, OBART12G05500, OBART02G09170, OBART08G05520, OBART04G12360, EPlOBAG00000002453,
OBART12G18350, OBART03G34630, OBART02G23050, OBART09G10810, OBART03G04120, EPlOBAG00000001127, EPlOBAG00000001421, OBART07G12720, OBART02G11080, OBART09G04740, OBART03G40360, OBART03G23550, OBART03G35070, EPlOBAG00000000287, OBART01G29500, OBART05G04100, OBART12G01670, OBART02G35830, EPlOBAG00000000268, OBART02G13920, OBART05G17970, OBART01G34020, OBART03G38500, OBART06G02390, OBART05G17290,
OBART02G13700, OBART06G23260, EPlOBAG00000000264, OBART05G09370, OBART02G08390, OBART04G19480, EPlOBAG00000000599, EPlOBAG00000000679, OBART05G23780, EPlOBAG00000001480, OBART11G15230, OBART02G17760, OBART08G00700, OBART10G10100, OBART05G05750, OBART01G13560, EPlOBAG00000000286, OBART11G20040, OBART08G17920, OBART05G14020, OBART09G17360, OBART05G12650, OBART03G15640, OBART08G08960, OBART09G16780,
OBART06G10140, OBART04G10720, OBART09G00440, OBART01G15230, OBART06G22090, OBART12G17130, OBART12G00880, OBART07G26250, OBART05G00220, OBART07G10870, OBART06G04900, OBART06G05250, OBART06G24880, OBART11G04270, OBART04G16150, OBART12G16460, EPlOBAG00000001205, OBART03G05050, OBART05G23390, OBART02G22910, OBART09G19980, OBART11G23230, OBART01G04700, OBART07G12030, OBART05G25900,
OBART12G13960, OBART07G01300, OBART04G10820, OBART10G02690, OBART02G34250, OBART06G21510, OBART06G15510, OBART02G17360, OBART09G04510, OBART05G11090, OBART03G31910, OBART01G33670, OBART11G16100, OBART04G13690, OBART08G10900, OBART07G10400, OBART04G04150, OBART12G02690, OBART04G30710, OBART12G13370, OBART03G25410, OBART09G04080, OBART02G11720, OBART03G22270, OBART11G22950,
EPlOBAG00000000793, OBART01G21860, OBART07G01010, OBART12G15210, OBART02G13400, OBART08G04870, OBART05G14140, OBART06G01970, OBART04G05910, OBART11G06040, OBART04G01700, OBART05G26680, OBART03G37760, OBART12G08100, OBART08G00480, OBART05G25800, OBART09G11540, OBART05G14150, OBART04G30700, OBART02G05400, EPlOBAG00000000608, OBART08G12500, OBART04G06570, OBART11G17030, EPlOBAG00000000603,
OBART12G04060, OBART06G07810, OBART02G05490, EPlOBAG00000002296, OBART08G15920, OBART02G15230, OBART06G19890, OBART06G12560, OBART12G12340, OBART11G17340, OBART11G16970, OBART11G01140, OBART05G17860, OBART12G15130, OBART03G27090, OBART02G22150, OBART05G02100, EPlOBAG00000002530, OBART10G04540, OBART01G16960, OBART07G26660, OBART12G16580, OBART12G01920, OBART08G21850, OBART08G21200,
EPlOBAG00000000301, OBART01G13260, OBART12G02010, OBART11G18580, EPlOBAG00000000285, OBART11G02230, OBART01G23080, OBART11G10190, OBART11G21130, OBART09G05290, OBART06G18110, OBART06G23230, OBART11G23730, OBART10G03820, OBART01G19230, OBART03G00200, OBART01G03970, EPlOBAG00000002517, EPlOBAG00000000276, EPlOBAG00000000741, EPlOBAG00000002366, EPlOBAG00000000293, OBART08G00210, EPlOBAG00000000263, OBART06G21650,
EPlOBAG00000000269, OBART04G30450, OBART01G43620, OBART02G24320, OBART08G21710, OBART08G01090, OBART05G01870, OBART03G15320, OBART09G15840, OBART02G16810, OBART09G11120, OBART11G06540, OBART02G05980, OBART08G09680, OBART11G16790, OBART05G23930, OBART03G35430, EPlOBAG00000002487, OBART07G06640, OBART09G10430, OBART09G19330, OBART04G15380, OBART12G05970, OBART06G01470, EPlOBAG00000000267,
OBART01G35350, OBART02G11200, OBART10G00820, OBART07G05130, OBART05G00410, OBART07G00900, OBART11G22160

Regulon: OBART02G27630 targets
